GDP-alpha-D-mannose biosynthesis in Daphnia sinensis

Class: Nucleotide-sugar biosynthesis. Proteins placed by automatic annotation (unreviewed entries).

Sub-pathway: alpha-D-mannose 1-phosphate from D-fructose 6-phosphate
Step 1 of 2: mannose-6-phosphate isomerase (EC 5.3.1.8). Genes: EOG090X07LH (A0A4Y7N8C5)
  D-mannose 6-phosphate = D-fructose 6-phosphate [RHEA:12356]
Step 2 of 2: phosphomannomutase (EC 5.4.2.8). Genes: EOG090X0BFR (A0A4Y7N7V9)
  alpha-D-mannose 1-phosphate = D-mannose 6-phosphate [RHEA:11140]
